Organism: Starkeya nomas. Proteins placed by automatic annotation (unreviewed entries).

Sub-pathway: L-cysteine from L-serine
Step 1 of 2: serine O-acetyltransferase (EC 2.3.1.30). Genes: cysE (STARVERO_02287, A0A5S9P578), STARVERO_03558 (A0A5S9PU99)
  L-serine + acetyl-CoA = O-acetyl-L-serine + CoA [RHEA:24560]

Pathway: L-cysteine biosynthesis (amino-acid biosynthesis) in Starkeya nomas.
